Pathway: Alanine, aspartate and glutamate metabolism - Actinomadura citrea
KEGG pathway acir00250
Organism: Actinomadura citrea (Prokaryotes > Bacteria > Actinomycetota > Actinomadura)
Derived from the reference map by orthology, which does not show that the pathway is active here.
Class: Metabolism > Amino acid metabolism

GABA (gamma-Aminobutyrate) shunt (module M00027, complete in this genome):
(1) L-Glutamate => 4-Aminobutanoate. L-Glutamate <=> 4-Aminobutanoate + CO2 (R00261, EC 4.1.1.15). Catalysed by glutamate decarboxylase: OG979_07775.
(2) 4-Aminobutanoate <=> Succinate semialdehyde. 4-Aminobutanoate + 2-Oxoglutarate <=> Succinate semialdehyde + L-Glutamate (R01648, EC 2.6.1.19). Catalysed by 4-aminobutyrate aminotransferase: OG979_06560, OG979_32465; 4-aminobutyrate aminotransferase / (S)-3-amino-2-methylpropionate transaminase / 5-aminovalerate transaminase: gabT (OG979_28310).
(3) Succinate semialdehyde => Succinate. Succinate semialdehyde + NAD+ + H2O <=> Succinate + NADH + H+ (R00713, EC 1.2.1.16). Catalysed by succinate-semialdehyde dehydrogenase / glutarate-semialdehyde dehydrogenase: OG979_23115, OG979_39875. Alternatively: Succinate semialdehyde + NADP+ + H2O <=> Succinate + NADPH + H+ (R00714, EC 1.2.1.16, 1.2.1.79). Catalysed by succinate-semialdehyde dehydrogenase / glutarate-semialdehyde dehydrogenase: OG979_23115, OG979_39875.

Further reactions:
L-Glutamate <=> Ammonia + 2-Oxoglutarate. L-Glutamate + NAD+ + H2O <=> 2-Oxoglutarate + Ammonia + NADH + H+ (R00243, EC 1.4.1.2, 1.4.1.3). Catalysed by glutamate dehydrogenase (NAD(P)+): OG979_39960; glutamate dehydrogenase: OG979_24350.
L-Glutamate <=> Ammonia + 2-Oxoglutarate. L-Glutamate + NADP+ + H2O <=> 2-Oxoglutarate + Ammonia + NADPH + H+ (R00248, EC 1.4.1.13, 1.4.1.3, 1.4.1.4). Catalysed by glutamate dehydrogenase (NAD(P)+): OG979_39960; glutamate dehydrogenase (NADP+): gdhA (OG979_20275); glutamate synthase (NADPH) large chain: gltB (OG979_03565); glutamate synthase (NADPH) small chain: OG979_03560.
L-Glutamine + 2-Oxoglutarate => L-Glutamate. 2 L-Glutamate + NADP+ <=> L-Glutamine + 2-Oxoglutarate + NADPH + H+ (R00114, EC 1.4.1.13). Catalysed by glutamate synthase (NADPH) large chain: gltB; glutamate synthase (NADPH) small chain: OG979_03560.
L-Glutamate => L-Glutamine. ATP + L-Glutamate + Ammonia <=> ADP + Orthophosphate + L-Glutamine (R00253, EC 6.3.1.2). Catalysed by glutamine synthetase: glnA (OG979_04880), OG979_04940, OG979_30170, OG979_33440.
L-Glutamine => Ammonia + L-Glutamate. L-Glutamine + H2O <=> L-Glutamate + Ammonia (R00256, EC 3.5.1.2, 6.3.5.5). Catalysed by carbamoyl-phosphate synthase large subunit: carB (OG979_04325); carbamoyl-phosphate synthase small subunit: carA (OG979_04330); phosphoribosylformylglycinamidine synthase subunit PurQ / glutaminase: purQ (OG979_16160).
L-Glutamine => Carbamoyl phosphate. 2 ATP + L-Glutamine + HCO3- + H2O <=> 2 ADP + Orthophosphate + L-Glutamate + Carbamoyl phosphate (R00575, EC 6.3.5.5). Catalysed by carbamoyl-phosphate synthase large subunit: carB; carbamoyl-phosphate synthase small subunit: carA.
L-Glutamine => D-Glucosamine 6-phosphate. L-Glutamine + D-Fructose 6-phosphate <=> L-Glutamate + D-Glucosamine 6-phosphate (R00768, EC 2.6.1.16). Catalysed by glutamine---fructose-6-phosphate transaminase (isomerizing): glmS (OG979_22985), OG979_24250.
L-Glutamine => 5-Phosphoribosylamine. 5-Phosphoribosylamine + Diphosphate + L-Glutamate <=> L-Glutamine + 5-Phospho-alpha-D-ribose 1-diphosphate + H2O (R01072, EC 2.4.2.14). Catalysed by amidophosphoribosyltransferase: purF (OG979_16080).
(S)-1-Pyrroline-5-carboxylate <=> L-Glutamate. (S)-1-Pyrroline-5-carboxylate + NAD+ + 2 H2O <=> L-Glutamate + NADH + H+ (R00707, EC 1.2.1.88). Catalysed by 1-pyrroline-5-carboxylate dehydrogenase: pruA (OG979_08810), pruA (OG979_24320).
(S)-1-Pyrroline-5-carboxylate <=> L-Glutamate. (S)-1-Pyrroline-5-carboxylate + NADP+ + 2 H2O <=> L-Glutamate + NADPH + H+ (R00708, EC 1.2.1.88). Catalysed by 1-pyrroline-5-carboxylate dehydrogenase: pruA.
L-Alanine <=> Pyruvate. L-Alanine + 2-Oxoglutarate <=> Pyruvate + L-Glutamate (R00258, EC 2.6.1.2). Catalysed by alanine-synthesizing transaminase: OG979_29230.
Pyruvate => L-Alanine. L-Alanine + NAD+ + H2O <=> Pyruvate + Ammonia + NADH + H+ (R00396, EC 1.4.1.1). Catalysed by alanine dehydrogenase: ald (OG979_05125).
L-Aspartate <=> Oxaloacetate. L-Aspartate + 2-Oxoglutarate <=> Oxaloacetate + L-Glutamate (R00355, EC 2.6.1.1). Catalysed by aspartate aminotransferase: OG979_10145, OG979_22465, OG979_41425.
L-Aspartate => Oxaloacetate. L-Aspartate + H2O + Oxygen <=> Oxaloacetate + Ammonia + Hydrogen peroxide (R00357, EC 1.4.3.16). Catalysed by L-aspartate oxidase: OG979_21535.
L-Asparagine => L-Aspartate. L-Asparagine + H2O <=> L-Aspartate + Ammonia (R00485, EC 3.5.1.1). Catalysed by L-asparaginase: OG979_14220.
L-Aspartate <=> L-Asparagine. ATP + L-Aspartate + L-Glutamine + H2O <=> AMP + Diphosphate + L-Asparagine + L-Glutamate (R00578, EC 6.3.5.4). Catalysed by asparagine synthase (glutamine-hydrolysing): asnB (OG979_36050).
L-Aspartate => N6-(1,2-Dicarboxyethyl)-AMP. GTP + IMP + L-Aspartate <=> GDP + Orthophosphate + N6-(1,2-Dicarboxyethyl)-AMP (R01135, EC 6.3.4.4). Catalysed by adenylosuccinate synthase: OG979_05185, OG979_16840.
N6-(1,2-Dicarboxyethyl)-AMP => Fumarate. N6-(1,2-Dicarboxyethyl)-AMP <=> Fumarate + AMP (R01083, EC 4.3.2.2). Catalysed by adenylosuccinate lyase: purB (OG979_16865).
L-Aspartate => N-Carbamoyl-L-aspartate. Carbamoyl phosphate + L-Aspartate <=> Orthophosphate + N-Carbamoyl-L-aspartate (R01397, EC 2.1.3.2). Catalysed by aspartate carbamoyltransferase catalytic subunit: OG979_04340.
L-Aspartate => N-(L-Arginino)succinate. ATP + L-Citrulline + L-Aspartate <=> AMP + Diphosphate + N-(L-Arginino)succinate (R01954, EC 6.3.4.5). Catalysed by argininosuccinate synthase: argG (OG979_36485).
N-(L-Arginino)succinate => Fumarate. N-(L-Arginino)succinate <=> Fumarate + L-Arginine (R01086, EC 4.3.2.1). Catalysed by argininosuccinate lyase: argH (OG979_41560).

Modules complete in this genome:
GABA (gamma-Aminobutyrate) shunt (M00027)
